Gut microbiome atlas model msp_2066: Glycolysis / Gluconeogenesis
Organism: unclassified Megasphaera (metagenomic species pangenome msp_2066)
6 reactions.
The model file names no subsystems; reactions are grouped by the subsystem or pathway that their identifiers have in BiGG, VMH, KEGG or MetaCyc, so a group may be only a fragment of its pathway.

1. ATP:pyruvate O2-phosphotransferase (rxn00148), EC 2.7.1.40
   ADP + Phosphoenolpyruvate => ATP + Pyruvate  (cytosol)

2. pyruvate:thiamin diphosphate acetaldehydetransferase (rxn00011), EC 1.2.4.1, 2.2.1.6, 4.1.1.1
   Pyruvate + TPP + H+ => CO2 + 2-Hydroxyethyl-ThPP  (cytosol)

3. pyruvate:ferredoxin 2-oxidoreductase (CoA-acetylating) (rxn13974), EC 1.2.7.1
   CoA + Pyruvate + 2 Oxidizedferredoxin => CO2 + Acetyl-CoA + 2 H+ + 2 Reducedferredoxin  (cytosol)

4. Ethanol:NAD+ oxidoreductase (rxn00543), EC 1.1.1.1, 1.1.1.71
   NAD + Ethanol <=> NADH + H+ + Acetaldehyde  (cytosol)

5. D-Glyceraldehyde-3-phosphate:NAD+ oxidoreductase(phosphorylating) (rxn00781), EC 1.2.1.12, 1.2.1.13, 1.2.1.59
   NAD + Phosphate + Glyceraldehyde3-phosphate <=> NADH + 1,3-Bisphospho-D-glycerate  (cytosol)

6. 2-Phospho-D-glycerate 2,3-phosphomutase (rxn01106), EC 5.4.2.1, 5.4.2.4
   2-Phospho-D-glycerate <=> 3-Phosphoglycerate  (cytosol)